XMP biosynthesis via de novo pathway in Streptomyces griseoruber

Class: Purine metabolism. Proteins placed by automatic annotation (unreviewed entries).

Sub-pathway: XMP from IMP
Step 1 of 1: IMP dehydrogenase (EC 1.1.1.205). Genes: guaB (AQJ64_15085, A0A101T299)
  IMP + NAD(+) + H2O = XMP + NADH + H(+) [RHEA:11708]
